Protein modification > phosphorylation > TKL protein kinase superfamily > receptor-like protein kinase (RLCK-X)
Digitaria exilis, MapMan bin assignment (PLAZA 5.0)

Identifier: 18.4.1.40
Parent bin: Protein modification > phosphorylation > TKL protein kinase superfamily

Genes assigned to this bin (3):
- Dexi1B01G0006320
- Dexi4A01G0018930
- Dexi4B01G0018470
